# Protein export - Arabidopsis thaliana (thale cress)
KEGG pathway ath03060
Organism: Arabidopsis thaliana (thale cress) (Eukaryotes > Plants > Eudicots > Mustard family)
Class: Genetic Information Processing > Folding, sorting and degradation

The protein export is the active transport of proteins from the cytoplasm to the exterior of the cell, or to the periplasmic compartment in Gram-negative bacteria. The sec dependent pathway is the general protein export system that transports newly synthesized proteins into or across the cell membrane. The translocation channel is formed from a conserved trimeric membrane protein complex, called the Sec61/SecY complex. The twin-arginine translocation (Tat) pathway is another protein transport system that transports folded proteins in bacteria, archaea, and chloroplasts. Many Tat systems comprise three functionally different membrane proteins, TatA, TatB, and TatC, but TatA and TatE seem to have overlapping functions, with TatA having by far the more important role.

[Genes]
  AT1G01910: P-loop containing nucleoside triphosphate hydrolases superfamily protein [K01551; EC 7.3.2.7, 7.3.-.-]
  Plsp2A (AT1G06870): Peptidase S24/S26A/S26B/S26C family protein [K03100; EC 3.4.21.89]
  BIP3 (AT1G09080): Heat shock protein 70 (Hsp 70) family protein [K09490; EC 5.6.1.10]
  ATHSRP54A (AT1G15310): signal recognition particle 54 kDa subunit [K03106; EC 3.6.5.4]
  SECA2 (AT1G21650): Preprotein translocase SecA family protein [K03070; EC 7.4.2.8]
  AT1G23465: Peptidase S24/S26A/S26B/S26C family protein [K09647; EC 3.4.21.-]
  ALB4 (AT1G24490): OxaA/YidC-like membrane insertion protein [K03217]
  AT1G29310: SecY protein transport family protein [K10956]
  AT1G29960: Peptidase S24/S26A/S26B/S26C family protein [K09647; EC 3.4.21.-]
  AT1G48160: signal recognition particle 19 kDa protein, putative / SRP19 [K03105]
  AT1G48900: Signal recognition particle, SRP54 subunit protein [K03106; EC 3.6.5.4]
  AT1G52600: Peptidase S24/S26A/S26B/S26C family protein [K13280; EC 3.4.21.89]
  AT1G53530: Peptidase S24/S26A/S26B/S26C family protein [K09647; EC 3.4.21.-]
  AT1G67650: SRP72 RNA-binding domain-containing protein [K03108]
  AT1G67680: SRP72 RNA-binding domain-containing protein [K03108]
  AT1G78720: SecY protein transport family protein [K10956]
  ATERDJ2A (AT1G79940): DnaJ / Sec63 Brl domains-containing protein [K09540]
  APG2 (AT2G01110): Sec-independent periplasmic protein translocase [K03118]
  SCY1 (AT2G18710): SECY homolog 1 [K10956]
  AT2G18770: P-loop containing nucleoside triphosphate hydrolases superfamily protein [K12272]
  AT2G22425: Microsomal signal peptidase 12 kDa subunit (SPC12) [K12946; EC 3.4.-.-]
  AT2G23940: transmembrane protein (DUF788) [K27164]
  ALB3 (AT2G28800): 63 kDa inner membrane family protein [K03217]
  TPP (AT2G30440): thylakoid processing peptide [K03100; EC 3.4.21.89]
  AT2G34250: SecY protein transport family protein [K10956]
  AT2G39960: Microsomal signal peptidase 25 kDa subunit (SPC25) [K12947; EC 3.4.-.-]
  AT2G43640: Signal recognition particle, SRP9/SRP14 subunit [K03104]
  SEC61_BETA (AT2G45070): Preprotein translocase Sec, Sec61-beta subunit protein [K09481]
  CPFTSY (AT2G45770): signal recognition particle receptor protein, chloroplast (FTSY) [K03110]
  OXA1L (AT2G46470): inner membrane protein OXA1-like protein [K03217]
  AT3G05230: Signal peptidase subunit [K12948; EC 3.4.-.-]
  AT3G08980: Peptidase S24/S26A/S26B/S26C family protein [K09648; EC 3.4.21.-]
  AT3G10350: P-loop containing nucleoside triphosphate hydrolases superfamily protein [K01551; EC 7.3.2.7, 7.3.-.-]
  AT3G15710: Peptidase S24/S26A/S26B/S26C family protein [K13280; EC 3.4.21.89]
  AT3G20920: translocation protein-like protein [K12275]
  PLSP1 (AT3G24590): plastidic type i signal peptidase 1 [K03100; EC 3.4.21.89]
  AT3G48570: secE/sec61-gamma protein transport protein [K07342]
  AT3G49100: Signal recognition particle, SRP9/SRP14 subunit [K03109]
  AT3G60540: Preprotein translocase Sec, Sec61-beta subunit protein [K09481]
  AGY1 (AT4G01800): Albino or Glassy Yellow 1 [K03070; EC 7.4.2.8]
  AT4G04200: Microsomal signal peptidase 25 kDa subunit (SPC25) [K12947; EC 3.4.-.-]
  TPR8 (AT4G08320): Tetratricopeptide repeat (TPR)-like superfamily protein [K16365]
  AT4G16444: tail-anchored protein insertion receptor WRB-like protein [K22384]
  ATERDJ2B (AT4G21180): DnaJ / Sec63 Brl domains-containing protein [K09540]
  AT4G24920: secE/sec61-gamma protein transport protein [K07342]
  AT4G30500: transmembrane protein (DUF788) [K27164]
  AT4G30600: signal recognition particle receptor alpha subunit family protein [K13431]
  AT4G40042: Microsomal signal peptidase 12 kDa subunit (SPC12) [K12946; EC 3.4.-.-]
  CPSRP54 (AT5G03940): chloroplast signal recognition particle 54 kDa subunit [K03106; EC 3.6.5.4]
  AT5G05670: signal recognition particle binding protein [K12272]
  AT5G27430: Signal peptidase subunit [K12948; EC 3.4.-.-]
  BIP1 (AT5G28540): heat shock protein 70 (Hsp 70) family protein [K09490; EC 5.6.1.10]
  AT5G28750: Bacterial sec-independent translocation protein mttA/Hcf106 [K03116]
  BIP2 (AT5G42020): Heat shock protein 70 (Hsp 70) family protein [K09490; EC 5.6.1.10]
  AT5G49500: Signal recognition particle, SRP54 subunit protein [K03106; EC 3.6.5.4]
  AT5G50460: secE/sec61-gamma protein transport protein [K07342]
  AT5G60460: Preprotein translocase Sec, Sec61-beta subunit protein [K09481]
  AT5G60730: Anion-transporting ATPase [K01551; EC 7.3.2.7, 7.3.-.-]
  AT5G61970: signal recognition particle-related / SRP-like protein [K03107]
  OXA1 (AT5G62050): inner membrane OXA1-like protein [K03217]
  AT5G63220: golgi-to-ER traffic-like protein [K23387]
  AT5G66970: P-loop containing nucleoside triphosphate hydrolases superfamily protein [K03106; EC 3.6.5.4]
